Organism: Pygoscelis adeliae. Proteins placed by automatic annotation (unreviewed entries).

Member: adrenodoxin-NADP(+) reductase (EC 1.18.1.6). Genes: AS28_13877 (A0A093R794)
  2 reduced [adrenodoxin] + NADP(+) + H(+) = 2 oxidized [adrenodoxin] + NADPH [RHEA:42312]
Member: galactosylceramidase (EC 3.2.1.46); glucosylceramidase (EC 3.2.1.45). Genes: AS28_11423 (A0A093R3T6)
  beta-D-glucosyl-N-(9Z-octadecenoyl)-sphing-4E-enine + cholesterol = N-(9Z-octadecenoyl)-sphing-4-enine + cholesteryl 3-beta-D-glucoside [RHEA:58324]
  cholesteryl 3-beta-D-glucoside + H2O = cholesterol + D-glucose [RHEA:11956]
  a beta-D-galactosyl-(1<->1')-N-acylsphing-4-enine + H2O = D-galactose + an N-acylsphing-4-enine [RHEA:14297]
  a beta-D-glucosyl-(1<->1')-N-acylsphing-4-enine + cholesterol = cholesteryl 3-beta-D-glucoside + an N-acylsphing-4-enine [RHEA:58264]
  a beta-D-galactosyl-(1<->1')-N-acylsphing-4-enine + cholesterol = cholesteryl 3-beta-D-galactoside + an N-acylsphing-4-enine [RHEA:70235]
  1-(beta-D-galactosyl)-N-dodecanoylsphing-4-enine + cholesterol = cholesteryl 3-beta-D-galactoside + N-dodecanoylsphing-4-enine [RHEA:70255]
  a beta-D-glucosyl-(1<->1')-N-acylsphing-4-enine + H2O = an N-acylsphing-4-enine + D-glucose [RHEA:13269]
  beta-D-glucosyl-N-octanoylsphing-4E-enine + cholesterol = N-octanoylsphing-4-enine + cholesteryl 3-beta-D-glucoside [RHEA:70303]
  beta-D-glucosyl-(1<->1')-N-(15Z-tetracosenoyl)-sphing-4-enine + cholesterol = N-(15Z-tetracosenoyl)-sphing-4-enine + cholesteryl 3-beta-D-glucoside [RHEA:70315]
  a beta-D-xylosyl-(1<->1')-N-acylsphing-4-enine + cholesterol = cholesteryl 3-beta-D-xyloside + an N-acylsphing-4-enine [RHEA:70239]
  beta-D-glucosyl-N-dodecanoylsphing-4-enine + cholesterol = N-dodecanoylsphing-4-enine + cholesteryl 3-beta-D-glucoside [RHEA:70307]
  beta-D-xylosyl-(1<->1')-N-(9Z-octadecenoyl)-sphing-4-enine + cholesterol = cholesteryl 3-beta-D-xyloside + N-(9Z-octadecenoyl)-sphing-4-enine [RHEA:70251]
  beta-D-glucosyl-(1<->1)-N-octadecanoylsphing-4-enine + cholesterol = cholesteryl 3-beta-D-glucoside + N-octadecanoylsphing-4-enine [RHEA:70311]
Other members. Genes: AS28_09583 (A0A093NVW7), AS28_11698 (A0A093QXA6)

Pathway: cholesterol metabolism (steroid metabolism) in Pygoscelis adeliae.
